Histidine metabolism - Kingella oralis
KEGG pathway koa00340
Organism: Kingella oralis (Prokaryotes > Bacteria > Betaproteobacteria > Kingella)
Genes are placed on KEGG's reference pathway by orthology. The organism may not use every step.
Only part of this genome's gene assignments is listed here.
Class: Metabolism > Amino acid metabolism

Histidine biosynthesis, PRPP => histidine (module M00026, complete in this genome)
Step 1: 5-Phospho-alpha-D-ribose 1-diphosphate <=> 1-(5-Phospho-D-ribosyl)-ATP. 1-(5-Phospho-D-ribosyl)-ATP + Diphosphate <=> ATP + 5-Phospho-alpha-D-ribose 1-diphosphate (R01071, EC 2.4.2.17). Catalysed by ATP phosphoribosyltransferase: H3L93_03400.
Step 2: 1-(5-Phospho-D-ribosyl)-ATP => Phosphoribosyl-AMP. Reaction R04035.
Step 3: Phosphoribosyl-AMP => 5-(5-Phospho-D-ribosylaminoformimino)-1-(5-phosphoribosyl)-imidazole-4-carboxamide. Phosphoribosyl-AMP + H2O <=> 5-(5-Phospho-D-ribosylaminoformimino)-1-(5-phosphoribosyl)-imidazole-4-carboxamide (R04037, EC 3.5.4.19). Catalysed by phosphoribosyl-AMP cyclohydrolase: hisI (H3L93_04615).
Step 4: 5-(5-Phospho-D-ribosylaminoformimino)-1-(5-phosphoribosyl)-imidazole-4-carboxamide <=> N-(5'-Phospho-D-1'-ribulosylformimino)-5-amino-1-(5''-phospho-D-ribosyl)-4-imidazolecarboxamide (R04640, EC 5.3.1.16). Catalysed by phosphoribosylformimino-5-aminoimidazole carboxamide ribotide isomerase: hisA (H3L93_06140).
Step 5: N-(5'-Phospho-D-1'-ribulosylformimino)-5-amino-1-(5''-phospho-D-ribosyl)-4-imidazolecarboxamide => D-erythro-1-(Imidazol-4-yl)glycerol 3-phosphate. N-(5'-Phospho-D-1'-ribulosylformimino)-5-amino-1-(5''-phospho-D-ribosyl)-4-imidazolecarboxamide + L-Glutamine <=> D-erythro-1-(Imidazol-4-yl)glycerol 3-phosphate + 1-(5'-Phosphoribosyl)-5-amino-4-imidazolecarboxamide + L-Glutamate (R04558, EC 4.3.2.10). Catalysed by imidazole glycerol-phosphate synthase subunit HisF: hisF (H3L93_04600); imidazole glycerol-phosphate synthase subunit HisH: hisH (H3L93_06135).
Step 6: D-erythro-1-(Imidazol-4-yl)glycerol 3-phosphate => 3-(Imidazol-4-yl)-2-oxopropyl phosphate. D-erythro-1-(Imidazol-4-yl)glycerol 3-phosphate <=> 3-(Imidazol-4-yl)-2-oxopropyl phosphate + H2O (R03457, EC 4.2.1.19). Catalysed by imidazoleglycerol-phosphate dehydratase: hisB (H3L93_06585).
Step 7: 3-(Imidazol-4-yl)-2-oxopropyl phosphate <=> L-Histidinol phosphate. Reaction R03243.
Step 8: L-Histidinol phosphate => L-Histidinol. Reaction R03013.
Step 9: L-Histidinol => L-Histidinal. L-Histidinol + NAD+ <=> L-Histidinal + NADH + H+ (R03012, EC 1.1.1.23). Catalysed by histidinol dehydrogenase: hisD (H3L93_01710).
Step 10: L-Histidinal => L-Histidine. L-Histidinal + H2O + NAD+ <=> L-Histidine + NADH + H+ (R01163, EC 1.1.1.23). Catalysed by histidinol dehydrogenase: hisD.

Further reactions
  L-Glutamate + L-Cysteine => gamma-L-Glutamyl-L-cysteine. ATP + L-Glutamate + L-Cysteine <=> ADP + Orthophosphate + gamma-L-Glutamyl-L-cysteine (R00894, EC 6.3.2.2). Catalysed by glutamate---cysteine ligase: gshA (H3L93_01560).

Modules complete in this genome
  Histidine biosynthesis, PRPP => histidine (M00026)
